NAD(+) biosynthesis in Sandaracinus amylolyticus

Class: Cofactor biosynthesis. Proteins placed by automatic annotation (unreviewed entries).

Sub-pathway: iminoaspartate from L-aspartate (oxidase route)
Step 1 of 1: L-aspartate oxidase (EC 1.4.3.16). Genes: DB32_008528 (A0A0F6SI10)
  L-aspartate + O2 = iminosuccinate + H2O2 [RHEA:25876]

Sub-pathway: nicotinate D-ribonucleotide from quinolinate
Step 1 of 1: nicotinate-nucleotide diphosphorylase (carboxylating) (EC 2.4.2.19). Genes: DB32_003329 (A0A0F6W334)
  nicotinate beta-D-ribonucleotide + CO2 + diphosphate = quinolinate + 5-phospho-alpha-D-ribose 1-diphosphate + 2 H(+) [RHEA:12733]

Sub-pathway: deamido-NAD(+) from nicotinate D-ribonucleotide
Step 1 of 1: nicotinate-nucleotide adenylyltransferase (EC 2.7.7.18). Genes: nadD (DB32_005360, A0A0F6W5V6)
  nicotinate beta-D-ribonucleotide + ATP + H(+) = deamido-NAD(+) + diphosphate [RHEA:22860]

Sub-pathway: NAD(+) from deamido-NAD(+) (L-Gln route)
Step 1 of 1: NAD(+) synthase (glutamine-hydrolyzing) (EC 6.3.5.1). Genes: nadE (DB32_007136, A0A0F6W878)
  deamido-NAD(+) + L-glutamine + ATP + H2O = L-glutamate + AMP + diphosphate + NAD(+) + H(+) [RHEA:24384]

Not placed at a step:
Other members. Genes: DB32_002660 (A0A0F6W267)
